Purine nucleoside salvage in Actinomadura bangladeshensis

Class: Purine metabolism. Proteins placed by automatic annotation (unreviewed entries).

Member: purine-nucleoside phosphorylase (EC 2.4.2.1). Genes: E1284_07135 (A0A4R4P6H6)
  a purine 2'-deoxy-D-ribonucleoside + phosphate = a purine nucleobase + 2-deoxy-alpha-D-ribose 1-phosphate [RHEA:36431]
